A KEGG organism pathway
Organism: Leishmania infantum (Eukaryotes > Protists > Euglenozoa > Kinetoplasts)
Derived from the reference map by orthology, which does not show that the pathway is active here.

[Interactions and regulation]
LINJ_25_1460 [RAN] binds LINJ_02_0090 [XPOT].
LINJ_25_1460 [RAN] binds LINJ_17_0090 [EEF1A] group (LINJ_17_0090 [EEF1A], LINJ_17_0100 [EEF1A], LINJ_17_0110 [EEF1A], LINJ_17_0170 [EEF1A], LINJ_17_0190 [EEF1A], LINJ_17_0200 [EEF1A]).
LINJ_25_1460 [RAN] binds LINJ_32_1160 [XPO1] and LINJ_30_0560 [NCBP2].
LINJ_25_1460 [RAN] binds LINJ_26_0940 [NMD3].
LINJ_01_0330 [RAE1] binds LINJ_27_1590 [NXF].
LINJ_27_1590 [NXF] binds LINJ_06_1210 [NXT1_2].
LINJ_25_2210 [EIF3J] group (LINJ_25_2210 [EIF3J], LINJ_28_2480 [EIF3E], LINJ_30_3080 [EIF3D], LINJ_34_2530 [EIF3G], LINJ_36_4070 [EIF3I], LINJ_36_7320 [EIF3C]) binds LINJ_16_0150 [EIF1A]/LINJ_24_1240 [EIF1], LINJ_34_0370 [EIF5] and LINJ_03_0960 [EIF2S1]/LINJ_08_0570 [EIF2S2]/LINJ_09_1130 [EIF2S3].
LINJ.12.0001 [EIF2B1]/LINJ_10_1030 [EIF2B2]/LINJ_27_1090 [EIF2B4] activates LINJ_03_0960 [EIF2S1]/LINJ_08_0570 [EIF2S2]/LINJ_09_1130 [EIF2S3].
LINJ_26_0750 [RBM8A] binds LINJ_30_3620 [MAGOH] and LINJ_28_1660 [EIF4A3].
LINJ_28_1660 [EIF4A3] binds LINJ_27_1590 [NXF].

[Genes]
LINJ_01_0330: putative poly(A) export protein [K14298]
LINJ_02_0090: exportin T (tRNA exportin)-like protein [K14288]
LINJ_02_0360: putative ubiquitin-conjugating enzyme E2 [K10577]
LINJ_06_1210: putative nuclear transport factor 2 protein(NFT2) [K14285]
LINJ_07_0810: conserved hypothetical protein [K20221]
LINJ_10_1300: conserved hypothetical protein [K18460]
LINJ_13_0530: conserved hypothetical protein [K20223]
LINJ_17_0090: elongation factor 1-alpha [K03231]
LINJ_17_0100: elongation factor 1-alpha [K03231]
LINJ_17_0110: elongation factor 1-alpha [K03231]
LINJ_17_0170: elongation factor 1-alpha [K03231]
LINJ_17_0180: elongation factor 1-alpha [K03231]
LINJ_17_0190: elongation factor 1-alpha [K03231]
LINJ_17_0200: elongation factor 1-alpha [K03231]
LINJ_21_1820: putative RNA helicase [K12812; EC 5.6.2.7]
LINJ_25_1460: putative GTP-binding protein [K07936]
LINJ_26_0750: conserved hypothetical protein [K12876]
LINJ_26_0940: conserved hypothetical protein [K07562]
LINJ_27_0390: putative nucleoporin [K14297]
LINJ_27_1590: conserved hypothetical protein [K14284]
LINJ_28_1660: putative DEAD box RNA helicase [K13025; EC 5.6.2.7]
LINJ_29_2180: conserved hypothetical protein [K20223]
LINJ_30_0560: putative nuclear cap binding protein [K12883]
LINJ_30_1180: putative importin alpha [K15042]
LINJ_30_3440: putative CAS/CSE/importin domain protein [K18423]
LINJ_30_3620: putative mago nashi-like protein [K12877]
LINJ_32_0050: putative protein transport protein Sec13 [K14004]
LINJ_32_1160: putative exportin 1 [K14290]
LINJ_32_2280: conserved hypothetical protein [K20222]
LINJ_32_2530: conserved hypothetical protein [K14306]
LINJ_34_0510: putative importin beta-1 subunit [K14293]
LINJ_35_2380: conserved hypothetical protein [K18727]
LINJ_36_7220: putative nuclear pore complex protein (NUP155) [K14312]

The pathway described above: Nucleocytoplasmic transport - Leishmania infantum
KEGG pathway lif03013
Class: Genetic Information Processing > Translation

The exchange of molecules between the nucleus and cytoplasm is mediated through nuclear pore complexes (NPCs) embedded in the nuclear envelope. The NPC is composed of highly conserved, distinct structural modules: the inner pore ring, the cytoplasmic and nuclear rings as well as the cytoplasmic filaments and the nuclear basket. Nuclear transport receptors (e.g. importins and exportins) mediate translocation of cargos through the NPC. Cargo proteins harbouring a nuclear export signal (NES) bind to exportins and Ran-GTP to form an export complex in the nucleoplasm. Nuclear export of bulk mRNA is provided by the non-karyopherin transport proteins TAP-p15 in a Ran-GTP-independent manner. Several EJC factors are known to function in mRNA export.

[Related pathways]
mRNA surveillance pathway
